Nucleotide metabolism > deoxynucleotides > salvage pathway > thymidylate kinase
Trifolium pratense, MapMan bin assignment (PLAZA 5.0)

Identifier: 6.3.2.3
Parent bin: Nucleotide metabolism > deoxynucleotides > salvage pathway

Genes assigned to this bin (4):
- TPR.G16146
- TPR.G22201
- TPR.G23191
- TPR.G38988
